Organism: Salvia bowleyana
Source: MapMan bin assignment (PLAZA 5.0)

Genes assigned to this bin (2):
- SalBow5G4447
- SalBow5G2472

MapMan bin: Amino acid metabolism > biosynthesis > glutamate family > glutamate-derived amino acids > arginine > carbamoyl phosphate synthetase heterodimer > small subunit
Identifier: 4.1.1.1.2.1.2
Parent bin: Amino acid metabolism > biosynthesis > glutamate family > glutamate-derived amino acids > arginine > carbamoyl phosphate synthetase heterodimer
